# Pyrimidine metabolism - Halarcobacter anaerophilus
KEGG pathway aana00240
Organism: Halarcobacter anaerophilus (Prokaryotes > Bacteria > Campylobacterota > Halarcobacter)
Genes are placed on KEGG's reference pathway by orthology. The organism may not use every step.
Class: Metabolism > Nucleotide metabolism

## Pyrimidine ribonucleotide biosynthesis, UMP => UDP/UTP,CDP/CTP (module M00052, complete in this genome)
(1) UMP <=> UDP. ATP + UMP <=> ADP + UDP (R00158, EC 2.7.4.22). Catalysed by uridylate kinase: pyrH (AANAER_0873).
(2) UDP <=> UTP. ATP + UDP <=> ADP + UTP (R00156, EC 2.7.4.6). Catalysed by nucleoside-diphosphate kinase: ndk (AANAER_2592).
(3) UTP => CTP. ATP + UTP + Ammonia <=> ADP + Orthophosphate + CTP (R00571, EC 6.3.4.2). Catalysed by CTP synthase: pyrG (AANAER_2875). Alternatively: ATP + UTP + L-Glutamine + H2O <=> ADP + Orthophosphate + CTP + L-Glutamate (R00573, EC 6.3.4.2). Catalysed by CTP synthase: pyrG.
(4) CTP <=> CDP. ATP + CDP <=> ADP + CTP (R00570, EC 2.7.4.6). Catalysed by nucleoside-diphosphate kinase: ndk.

## Deoxyribonucleotide biosynthesis, ADP/GDP/CDP/UDP => dATP/dGTP/dCTP/dUTP (module M00053, complete in this genome)
(1) ADP => dADP. dADP + Thioredoxin disulfide + H2O <=> Thioredoxin + ADP (R02017, EC 1.17.4.1). Catalysed by ribonucleoside-diphosphate reductase alpha chain: nrdA (AANAER_0121); ribonucleoside-diphosphate reductase beta chain: nrdB (AANAER_0122).
(2) dADP => dATP. ATP + dADP <=> ADP + dATP (R01137, EC 2.7.4.6). Catalysed by nucleoside-diphosphate kinase: ndk.
(3) New starting compound: GDP => dGDP. dGDP + Thioredoxin disulfide + H2O <=> GDP + Thioredoxin (R02019, EC 1.17.4.1). Catalysed by ribonucleoside-diphosphate reductase alpha chain: nrdA; ribonucleoside-diphosphate reductase beta chain: nrdB.
(4) dGDP => dGTP. ATP + dGDP <=> ADP + dGTP (R01857, EC 2.7.4.6). Catalysed by nucleoside-diphosphate kinase: ndk.
(5) New starting compound: CDP => dCDP. dCDP + Thioredoxin disulfide + H2O <=> Thioredoxin + CDP (R02024, EC 1.17.4.1). Catalysed by ribonucleoside-diphosphate reductase alpha chain: nrdA; ribonucleoside-diphosphate reductase beta chain: nrdB.
(6) dCDP <=> dCTP. ATP + dCDP <=> ADP + dCTP (R02326, EC 2.7.4.6). Catalysed by nucleoside-diphosphate kinase: ndk.
(7) New starting compound: UDP => dUDP. dUDP + Thioredoxin disulfide + H2O <=> Thioredoxin + UDP (R02018, EC 1.17.4.1). Catalysed by ribonucleoside-diphosphate reductase alpha chain: nrdA; ribonucleoside-diphosphate reductase beta chain: nrdB.
(8) dUDP <=> dUTP. ATP + dUDP <=> ADP + dUTP (R02331, EC 2.7.4.6). Catalysed by nucleoside-diphosphate kinase: ndk.

## De novo pyrimidine biosynthesis, glutamine (+ PRPP) => UMP (module M00051, partly present)
(1) L-Glutamine => Carbamoyl phosphate. 2 ATP + L-Glutamine + HCO3- + H2O <=> 2 ADP + Orthophosphate + L-Glutamate + Carbamoyl phosphate (R00575, EC 6.3.5.5). Catalysed by carbamoyl-phosphate synthase large subunit: carB (AANAER_1225); carbamoyl-phosphate synthase small subunit: carA (AANAER_0235).
(2) Carbamoyl phosphate => N-Carbamoyl-L-aspartate. Carbamoyl phosphate + L-Aspartate <=> Orthophosphate + N-Carbamoyl-L-aspartate (R01397, EC 2.1.3.2). Catalysed by aspartate carbamoyltransferase catalytic subunit: pyrB (AANAER_2607).
(3) N-Carbamoyl-L-aspartate <=> (S)-Dihydroorotate. (S)-Dihydroorotate + H2O <=> N-Carbamoyl-L-aspartate (R01993, EC 3.5.2.3). Catalysed by dihydroorotase: pyrC (AANAER_2680).
(4) (S)-Dihydroorotate <=> Orotate. (S)-Dihydroorotate + Quinone <=> Orotate + Hydroquinone (R01868, EC 1.3.5.2). Catalysed by dihydroorotate dehydrogenase: pyrD (AANAER_1921).
(5) Orotate + 5-Phospho-alpha-D-ribose 1-diphosphate <=> Orotidine 5'-phosphate. Orotidine 5'-phosphate + Diphosphate <=> Orotate + 5-Phospho-alpha-D-ribose 1-diphosphate (R01870, EC 2.4.2.10). Catalysed by orotate phosphoribosyltransferase: pyrE (AANAER_2908).
(6) Orotidine 5'-phosphate => UMP. Orotidine 5'-phosphate <=> UMP + CO2 (R00965, EC 4.1.1.23). Catalysed by orotidine-5'-phosphate decarboxylase: pyrF (AANAER_2141).

## Pyrimidine deoxyribonucleotide biosynthesis, UDP => dTTP (module M00938, partly present)
(1) UDP => dUDP. Reaction R02018 (nrdA, nrdB), as in step 7 of module M00053.
(2) dUDP <=> dUTP. Reaction R02331 (ndk), as in step 8 of module M00053.
(3) dUTP => dUMP. Reaction R02100. No gene is listed for this step.
(4) dUMP => dTMP. 5,10-Methylenetetrahydrofolate + dUMP + NADPH + H+ <=> Tetrahydrofolate + dTMP + NADP+ (R06613, EC 2.1.1.148). Catalysed by thymidylate synthase (FAD): thyX (AANAER_2975).
(5) dTMP => dTDP. ATP + dTMP <=> ADP + dTDP (R02094, EC 2.7.4.9). Catalysed by dTMP kinase: tmk (AANAER_1782).
(6) dTDP <=> dTTP. ATP + dTDP <=> ADP + dTTP (R02093, EC 2.7.4.6). Catalysed by nucleoside-diphosphate kinase: ndk.

## Further reactions
* Uracil => UMP. UMP + Diphosphate <=> Uracil + 5-Phospho-alpha-D-ribose 1-diphosphate (R00966, EC 2.4.2.9). Catalysed by uracil phosphoribosyltransferase: upp (AANAER_1952).
* UMP => Uridine. UMP + H2O <=> Uridine + Orthophosphate (R00963, EC 3.1.3.5). Catalysed by 5'/3'-nucleotidase: umpG (AANAER_2884).
* Uridine <=> Uracil. Uridine + Orthophosphate <=> Uracil + alpha-D-Ribose 1-phosphate (R01876, EC 2.4.2.2). Catalysed by purine/pyrimidine-nucleoside phosphorylase: AANAER_0896, AANAER_1156.
* dUMP => dUDP. ATP + dUMP <=> ADP + dUDP (R02098, EC 2.7.4.9). Catalysed by dTMP kinase: tmk.
* dUMP => Deoxyuridine. dUMP + H2O <=> Deoxyuridine + Orthophosphate (R02102, EC 3.1.3.5). Catalysed by 5'/3'-nucleotidase: umpG.
* dTMP => Thymidine. dTMP + H2O <=> Thymidine + Orthophosphate (R01569, EC 3.1.3.5). Catalysed by 5'/3'-nucleotidase: umpG.
* Thymidine <=> Thymine + 2-Deoxy-D-ribose 1-phosphate. Thymidine + Orthophosphate <=> Thymine + 2-Deoxy-D-ribose 1-phosphate (R01570, EC 2.4.2.2). Catalysed by purine/pyrimidine-nucleoside phosphorylase: AANAER_0896, AANAER_1156.
* dTTP => dTMP. dTTP + H2O <=> dTMP + Diphosphate (R11323, EC 3.6.1.-). Catalysed by nucleoside triphosphate pyrophosphatase: maf (AANAER_0369).
* UTP => UMP. UTP + H2O <=> UMP + Diphosphate (R00662, EC 3.6.1.-). Catalysed by nucleoside triphosphate pyrophosphatase: maf.
* UTP => dUTP. UTP + Formate <=> dUTP + CO2 + H2O (R11635, EC 1.1.98.6). Catalysed by ribonucleoside-triphosphate reductase (formate): nrdD2 (AANAER_1449).
* CTP => CMP. CTP + H2O <=> CMP + Diphosphate (R00515, EC 3.6.1.-). Catalysed by nucleoside triphosphate pyrophosphatase: maf.
* Cytosine <=> Cytidine. Cytidine + Orthophosphate <=> Cytosine + alpha-D-Ribose 1-phosphate (R02296, EC 2.4.2.2). Catalysed by purine/pyrimidine-nucleoside phosphorylase: AANAER_0896, AANAER_1156.
* CMP => Cytidine. CMP + H2O <=> Cytidine + Orthophosphate (R00511, EC 3.1.3.5). Catalysed by 5'/3'-nucleotidase: umpG.
* dCMP => dUMP. dCMP + H2O <=> dUMP + Ammonia (R01663, EC 3.5.4.12). Catalysed by dCMP deaminase: AANAER_0154.
* dCMP => Deoxycytidine. dCMP + H2O <=> Deoxycytidine + Orthophosphate (R01664, EC 3.1.3.5). Catalysed by 5'/3'-nucleotidase: umpG.
* 2'-Deoxy-5-hydroxymethylcytidine-5'-diphosphate => 2'-Deoxy-5-hydroxymethylcytidine-5'-triphosphate. 2'-Deoxy-5-hydroxymethylcytidine-5'-diphosphate + ATP <=> 2'-Deoxy-5-hydroxymethylcytidine-5'-triphosphate + ADP (R00139, EC 2.7.4.6). Catalysed by nucleoside-diphosphate kinase: ndk.
* CTP => dCTP. CTP + Formate <=> dCTP + CO2 + H2O (R11636, EC 1.1.98.6). Catalysed by ribonucleoside-triphosphate reductase (formate): nrdD2.
* 2',3'-Cyclic UMP => 3'-UMP. 2',3'-Cyclic UMP + H2O <=> 3'-UMP (R03538, EC 3.1.4.16). Catalysed by 2',3'-cyclic-nucleotide 2'-phosphodiesterase: AANAER_0602.
* 3'-UMP => Uridine. 3'-UMP + H2O <=> Uridine + Orthophosphate (R01877, EC 3.1.3.6). Catalysed by 5'/3'-nucleotidase: umpG.
* 2',3'-Cyclic CMP => 3'-CMP. 2',3'-Cyclic CMP + H2O <=> 3'-CMP (R03929, EC 3.1.4.16). Catalysed by 2',3'-cyclic-nucleotide 2'-phosphodiesterase: AANAER_0602.
* 3'-CMP => Cytidine. 3'-CMP + H2O <=> Cytidine + Orthophosphate (R02370, EC 3.1.3.6). Catalysed by 5'/3'-nucleotidase: umpG.

## Modules complete in this genome
* Pyrimidine ribonucleotide biosynthesis, UMP => UDP/UTP,CDP/CTP (M00052)
* Deoxyribonucleotide biosynthesis, ADP/GDP/CDP/UDP => dATP/dGTP/dCTP/dUTP (M00053)
